phytochelatins biosynthesis

Organism: Arabidopsis lyrata
Source: AlyrataCyc enzyme list, placed on PMN pathways by enzyme name (computationally predicted pathway/genome database)

Identifier: PWY-6745
Synonyms: biosynthesis of heavy metal-binding ligands
Pathway class: Detoxification
Evidence in the reference record: computational

Summary (from the reference record of this pathway):
Phytochelatins are oligomers of glutathione that function as metal chelators and are vital for heavy metal detoxification by organisms [PMID 19224399]. They are widely distributed among living organisms including fungi, algae, nematodes and higher plants. Phytochelatins are formed by the action of the enzyme phytochelatin synthase [PMID 21369921]. The enzyme mechanism has been studied in detail and it appears that the substrate is glutathione molecules with blocked thiol groups. Increase in the amount of heavy metals leads to glutathione being blocked, which in turn results in increased phytochelatin synthase activity in the cells [PMID 19067014, 19017114]. In higher plants the phytochelatins are transported to the vacuoles for the sequestering of metal ions away from proteins in the cytosol.

Reaction steps:
1. a phytochelatin + glutathione => a phytochelatin + glycine (EC 2.3.2.15; 2.3.2.15-RXN)
   enzyme: phytochelatin synthase, encoded by AL7G23250, AL7G11800, AL2G29090, AL8G15980, AL8G16000, AL1G13592, AL7G11790

Genes (7): AL7G23250, AL7G11800, AL2G29090, AL8G15980, AL8G16000, AL1G13592, AL7G11790
